A KEGG organism pathway
Organism: Myxococcus stipitatus (Prokaryotes > Bacteria > Myxococcota > Myxococcus)
Projected from a reference pathway through KEGG orthologs, so not all of it need apply to this organism.
Only part of this genome's gene assignments is listed here.

Reactions
Succinate + Quinone => Fumarate + Hydroquinone. Quinone + Succinate <=> Hydroquinone + Fumarate (R02164, EC 1.3.5.1). Catalysed by succinate dehydrogenase flavoprotein subunit: MYSTI_04434; succinate dehydrogenase iron-sulfur subunit: MYSTI_04433; succinate dehydrogenase cytochrome b subunit: MYSTI_01114.
Ubiquinone + NADH + H+ => Ubiquinol + NAD+. Ubiquinone + NADH + H+ + 4 H+ <=> Ubiquinol + NAD+ + 4 H+ (R11945, EC 7.1.1.2). Catalysed by NADH-quinone oxidoreductase subunit F: MYSTI_01127; NADH-quinone oxidoreductase subunit J: MYSTI_01126.

Other genes on the map
MYSTI_06114: cbb3-type cytochrome c oxidase subunit III [K00406]
MYSTI_06115: cbb3-type cytochrome c oxidase subunit CcoQ [K00407]
MYSTI_07510: cytochrome d ubiquinol oxidase subunit I [K00425; EC 7.1.1.7]
MYSTI_07509: cytochrome d ubiquinol oxidase subunit II [K00426; EC 7.1.1.7]
MYSTI_00050: polyphosphate kinase [K00937; EC 2.7.4.1]
MYSTI_00432: ATP synthase F0 subunit C [K02110]
MYSTI_07524: F0F1 ATP synthase subunit gamma [K02115]
MYSTI_05882: protoheme IX farnesyltransferase [K02257; EC 2.5.1.141]
MYSTI_00581: cytochrome oxidase assembly protein [K02259; EC 1.17.99.9]
MYSTI_00378: hypothetical protein [K08738]
MYSTI_02046: cytochrome c family protein [K08738]
MYSTI_06116: bifunctional cbb3-type cytochrome c oxidase subunit I/II [K15862; EC 7.1.1.9]

The pathway described above: Oxidative phosphorylation - Myxococcus stipitatus
KEGG pathway msd00190
Class: Metabolism > Energy metabolism

Modules complete in this genome
Cytochrome c oxidase, cbb3-type (M00156)
NADH:quinone oxidoreductase, prokaryotes (M00144)
F-type ATPase, prokaryotes and chloroplasts (M00157)
